Organism: Leptosomus discolor. Proteins placed by automatic annotation (unreviewed entries).

Member: ceramidase (EC 3.5.1.23). Genes: N330_13904 (A0A091PFE8), N330_05428 (A0A091PJF9), N330_05677 (A0A091QG22)
  an N-acylsphing-4-enine + H2O = sphing-4-enine + a fatty acid [RHEA:20856]
  N-(9Z-octadecenoyl)-sphing-4-enine + H2O = sphing-4-enine + (9Z)-octadecenoate [RHEA:41299]
  an N-acylsphinganine + H2O = sphinganine + a fatty acid [RHEA:33551]
Member. Genes: N330_13471 (A0A091PN24), N330_07240 (A0A091Q3L6), N330_11795 (A0A091Q492)
  sphinganine + octadecanoyl-CoA = N-(octadecanoyl)-sphinganine + CoA + H(+) [RHEA:36547]
Member. Genes: N330_13377 (A0A091Q087)
  UDP-alpha-D-xylose + an N-acylsphing-4-enine = a beta-D-xylosyl-(1<->1')-N-acylsphing-4-enine + UDP + H(+) [RHEA:70243]
  N-(9Z-octadecenoyl)-sphing-4-enine + UDP-alpha-D-xylose = beta-D-xylosyl-(1<->1')-N-(9Z-octadecenoyl)-sphing-4-enine + UDP + H(+) [RHEA:70247]
Other members. Genes: N330_05214 (A0A091Q5G7)

Pathway: sphingolipid metabolism (lipid metabolism) in Leptosomus discolor.
